Organism: Flavobacterium indicum GPTSA100-9 = DSM 17447. Proteins placed by automatic annotation (unreviewed entries).

Sub-pathway: lipid IV(A) from (3R)-3-hydroxytetradecanoyl-[acyl-carrier-protein] and UDP-N-acetyl-alpha-D-glucosamine
Step 2 of 6: UDP-3-O-acyl-N-acetylglucosamine deacetylase (EC 3.5.1.108); 3-hydroxyacyl-[acyl-carrier-protein] dehydratase (EC 4.2.1.59). Genes: fabZ (KQS_07050, H8XQS1)
  a UDP-3-O-[(3R)-3-hydroxyacyl]-N-acetyl-alpha-D-glucosamine + H2O = a UDP-3-O-[(3R)-3-hydroxyacyl]-alpha-D-glucosamine + acetate [RHEA:67816]
  a (3R)-hydroxyacyl-[ACP] = a (2E)-enoyl-[ACP] + H2O [RHEA:13097]
Step 6 of 6: tetraacyldisaccharide 4'-kinase (EC 2.7.1.130). Genes: lpxK (KQS_10670, H8XVU6)
  a lipid A disaccharide + ATP = a lipid IVA + ADP + H(+) [RHEA:67840]

Pathway: lipid IV(A) biosynthesis (glycolipid biosynthesis) in Flavobacterium indicum GPTSA100-9 = DSM 17447.
